Plant polysaccharide degradation in Vibrio shilonii AK1
Subsystem of AGORA2 Vibrio shilonii AK1, a genome-scale metabolic model of Vibrio shilonii AK1, version 2.01. It holds 4 reactions and 7 genes.

reaction | equation | compartment | EC | gene rule | PMID
STYSGH: a-galactosidase (stachyose) | Water + Stachyose <=> D-Galactose + Raffinose | cytosol | 3.2.1.22 | Vibrio_shilonii_AK1__.RAST.CDS.5286 or Vibrio_shilonii_AK1__.RAST.CDS.4828 or Vibrio_shilonii_AK1__.RAST.CDS.650 or Vibrio_shilonii_AK1__.RAST.CDS.3066 | -
RAFGH: Raffinose galactohydrolase | Water + Raffinose => D-Galactose + Sucrose | cytosol | 3.2.1.22 | Vibrio_shilonii_AK1__.RAST.CDS.5286 or Vibrio_shilonii_AK1__.RAST.CDS.4828 or Vibrio_shilonii_AK1__.RAST.CDS.650 or Vibrio_shilonii_AK1__.RAST.CDS.3066 | -
RAFH: raffinose hydrolyzing enzyme | Water + Raffinose => D-Fructose + Melibiose | cytosol | 3.2.1.26 | Vibrio_shilonii_AK1__.RAST.CDS.284 or Vibrio_shilonii_AK1__.RAST.CDS.4117 or Vibrio_shilonii_AK1__.RAST.CDS.882 | -
GALS3: a-galactosidase (melibiose) | Water + Melibiose => D-Galactose + D-glucose | cytosol | 3.2.1.22 | Vibrio_shilonii_AK1__.RAST.CDS.3066 or Vibrio_shilonii_AK1__.RAST.CDS.650 or Vibrio_shilonii_AK1__.RAST.CDS.4828 or Vibrio_shilonii_AK1__.RAST.CDS.5286 | -

Genes: Vibrio_shilonii_AK1__.RAST.CDS.3066, Vibrio_shilonii_AK1__.RAST.CDS.650, Vibrio_shilonii_AK1__.RAST.CDS.4828, Vibrio_shilonii_AK1__.RAST.CDS.5286, Vibrio_shilonii_AK1__.RAST.CDS.284, Vibrio_shilonii_AK1__.RAST.CDS.4117, Vibrio_shilonii_AK1__.RAST.CDS.882